Organism: Spirodela polyrhiza
Source: MapMan bin assignment (PLAZA 5.0)

Subunit (1):
Spipo4G0096000

Subunit beta (1):
Spipo2G0011400

MapMan bin: Amino acid metabolism > degradation > branched-chain amino acid > branched-chain alpha-keto acid dehydrogenase complex > E1 2-oxoisovalerate dehydrogenase subcomplex
Identifier: 4.2.7.2.1
Parent bin: Amino acid metabolism > degradation > branched-chain amino acid > branched-chain alpha-keto acid dehydrogenase complex
Child terms with annotated genes: Amino acid metabolism > degradation > branched-chain amino acid > branched-chain alpha-keto acid dehydrogenase complex > E1 2-oxoisovalerate dehydrogenase subcomplex > subunit alpha (1); Amino acid metabolism > degradation > branched-chain amino acid > branched-chain alpha-keto acid dehydrogenase complex > E1 2-oxoisovalerate dehydrogenase subcomplex > subunit beta (1)
